EMBL GEMs Actinomyces suimastitidis DSM 15538: Murein Recycling
Organism: Actinomyces suimastitidis DSM 15538
8 reactions and 1 gene.
The model file names no subsystems; reactions are grouped by the subsystem or pathway that their identifiers have in BiGG, VMH, KEGG or MetaCyc, so a group may be only a fragment of its pathway.

1. Murein D,D-endopeptidase (murein5px4p) (periplasm) (MDDEP3pp)
   H2O + Two disacharide linked murein units, pentapeptide crosslinked tetrapeptide (A2pm->D-ala) (middle of chain) => Two linked disacharide pentapeptide and tetrapeptide murein units (uncrosslinked, middle of chain)  (periplasm)
   Genes: WP_026460631.1

2. Murein D,D-endopeptidase (murein4px4px4p) (periplasm) (MDDEP4pp)
   H2O + Three disacharide linked murein units (tetrapeptide crosslinked tetrapeptide (A2pm->D-ala) & tetrapeptide corsslinked tetrapeptide (A2pm->D-ala)) (middle of chain) => Three disacharide linked murein units (tetrapeptide crosslinked tetrapeptide (A2pm->D-ala), one uncrosslinked tetrapaptide) (middle of chain)  (periplasm)
   Genes: WP_026460631.1

3. Murein lytic transglycosylase (murein4px4p4p) (periplasm) (MLTGY4pp)
   Three disacharide linked murein units (tetrapeptide crosslinked tetrapeptide (A2pm->D-ala), one uncrosslinked tetrapaptide) (middle of chain) => N-Acetyl-D-glucosamine(anhydrous)N-Acetylmuramyl-tetrapeptide + Two disacharide linked murein units, tetrapeptide corsslinked tetrapeptide (A2pm->D-ala) (middle of chain)  (periplasm)

4. N-Acetyl-D-glucosamine(anhydrous)N-Acetylmuramyl-tetrapeptide amidase (periplasm) (AGM4PApp)
   N-Acetyl-D-glucosamine(anhydrous)N-Acetylmuramyl-tetrapeptide + H2O => L-alanine-D-glutamate-meso-2,6-diaminoheptanedioate-D-alanine + N-Acetyl-D-glucosamine(anhydrous)N-Acetylmuramic acid  (periplasm)

5. Murein D,D-endopeptidase (murein4px4p) (periplasm) (MDDEP1pp)
   H2O + Two disacharide linked murein units, tetrapeptide corsslinked tetrapeptide (A2pm->D-ala) (middle of chain) => Two linked disacharide tetrapeptide murein units (uncrosslinked, middle of chain)  (periplasm)
   Genes: WP_026460631.1

6. Murein lytic transglycosylase (murein4p4p) (periplasm) (MLTGY1pp)
   Two linked disacharide tetrapeptide murein units (uncrosslinked, middle of chain) => 2 N-Acetyl-D-glucosamine(anhydrous)N-Acetylmuramyl-tetrapeptide  (periplasm)

7. Murein lytic transglycosylase (murein4p3p) (periplasm) (MLTGY2pp)
   Two linked disacharide tetrapeptide and tripeptide murein units (uncrosslinked, middle of chain) => N-Acetyl-D-glucosamine(anhydrous)N-Acetylmuramyl-tripeptide + N-Acetyl-D-glucosamine(anhydrous)N-Acetylmuramyl-tetrapeptide  (periplasm)

8. N-Acetyl-D-glucosamine(anhydrous)N-Acetylmuramyl-tripeptide amidase (periplasm) (AGM3PApp)
   N-Acetyl-D-glucosamine(anhydrous)N-Acetylmuramyl-tripeptide + H2O => L-alanine-D-glutamate-meso-2,6-diaminoheptanedioate + N-Acetyl-D-glucosamine(anhydrous)N-Acetylmuramic acid  (periplasm)